Peptidoglycan biosynthesis in Phormidium nigroviride PCC 7112
Subsystem of KBase model GCF_000317475.1, a genome-scale metabolic model of Phormidium nigroviride PCC 7112. It holds 7 reactions and 4 genes.
The model file names no subsystems; reactions are grouped by the subsystem or pathway that their identifiers have in BiGG, VMH, KEGG or MetaCyc, so a group may be only a fragment of its pathway.

- H2O + Bactoprenyl diphosphate → Phosphate + 2 H+ + Undecaprenylphosphate in the cytosol. Undecaprenyl-diphosphate phosphohydrolase (EC 3.6.1.27), encoded by OSC7112_RS20870. KEGG R05627.
- Undecaprenylphosphate + UDPMurAc(oyl-L-Ala-D-gamma-Glu-L-Lys-D-Ala-D-Ala) ⇌ UMP + MurAc(oyl-L-Ala-D-gamma-Glu-L-Lys-D-Ala-D-Ala)-diphospho- undecaprenol in the cytosol. UDPMurAc(oyl-L-Ala-D-gamma-Glu-L-Lys-D-Ala-D-Ala):undecaprenyl-phosphate phospho-N-acetylmuramoyl-pentapeptide-transferase (EC 2.7.8.13), encoded by OSC7112_RS10200. KEGG R05629.
- Undecaprenylphosphate + UDP-N-acetylmuramoyl-L-alanyl-D-glutamyl-6-carboxy-L-lysyl-D-alanyl- D-alanine ⇌ UMP + Undecaprenyl-diphospho-N-acetylmuramoyl-L-alanyl-D-glutamyl-meso-2-6-diaminopimeloyl-D-alanyl-D-alanine in the cytosol. UDP-N-acetylmuramoyl-L-alanyl-gamma-D-glutamyl-meso-2,6-diaminopimeloyl-D-alanyl-D-alanine:undecaprenyl-phosphate phospho-N-acetylmuramoyl-pentapeptide-transferase (EC 2.7.8.13), encoded by OSC7112_RS10200. KEGG R05630.
- UDP-N-acetylglucosamine + Undecaprenyl-diphospho-N-acetylmuramoyl-L-alanyl-D-glutamyl-meso-2-6-diaminopimeloyl-D-alanyl-D-alanine ⇌ UDP + Undecaprenyl-diphospho-N-acetylmuramoyl--N-acetylglucosamine-L-ala-D-glu-meso-2-6-diaminopimeloyl-D-ala-D-ala in the cytosol. UDP-N-acetyl-D-glucosamine:undecaprenyl-diphospho-N-acetylmuramoyl-L-alanyl-gamma-D-glutamyl-meso-2,6-diaminopimeloyl-D-alanyl-D-alanine 4-beta-N-acetylglucosaminlytransferase (EC 2.4.1.227), encoded by OSC7112_RS20085. KEGG R05032.
- ATP + NH3 + Undecaprenyl-diphospho-N-acetylmuramoyl--N-acetylglucosamine-L-ala-D-glu-meso-2-6-diaminopimeloyl-D-ala-D-ala → ADP + Phosphate + H+ + Undecaprenyl-diphospho-N-acetylmuramoyl-(N-acetylglucosamine)-L-alanyl-D-glutaminyl-meso-2,6-diaminopimeloyl-D-alanyl-D-alanine in the cytosol. Undecaprenyl-diphospho-N-acetylmuramoyl-(N-acetylglucosamine)- (EC 6.3.1.2), encoded by OSC7112_RS26470.
- UDP-N-acetylglucosamine + MurAc(oyl-L-Ala-D-gamma-Glu-L-Lys-D-Ala-D-Ala)-diphospho- undecaprenol ⇌ UDP + Undecaprenyl-diphospho-N-acetylmuramoyl-(N-acetylglucosamine)-L-alanyl-gamma-D-glutamyl-L-lysyl-D-alanyl-D-alanine in the cytosol. UDP-N-acetyl-D-glucosamine:N-acetyl-alpha-D-muramyl(oyl-L-Ala-gamma-D-Glu-L-Lys-D-Ala-D-Ala)-diphosphoundecaprenol 4-beta-N-acetylglucosaminlytransferase (EC 2.4.1.227), encoded by OSC7112_RS20085. KEGG R05662.
- ATP + NH3 + Undecaprenyl-diphospho-N-acetylmuramoyl-(N-acetylglucosamine)-L-alanyl-gamma-D-glutamyl-L-lysyl-D-alanyl-D-alanine → ADP + Phosphate + H+ + Undecaprenyl-diphospho-N-acetylmuramoyl-(N-acetylglucosamine)-L-alanyl-D-isoglutaminyl-L-lysyl-D-alanyl-D-alanine in the cytosol. Undecaprenyl-diphospho-N-acetylmuramoyl-(N-acetylglucosamine)-L-alanyl-gamma-D-glutamyl-L-lysyl-D-alanyl-D-alanine:ammonia ligase (ADP-forming) (EC 6.3.5.-), encoded by OSC7112_RS26470. KEGG R05030.